A KEGG organism pathway
Organism: Kwoniella newhampshirensis (Eukaryotes > Fungi > Basidiomycetes > Tremellomycetes)
Projected from a reference pathway through KEGG orthologs, so not all of it need apply to this organism.

Reaction sequence 1 (genes listed for only part of it):
1. Geranylgeranyl diphosphate => Prephytoene diphosphate. 2 Geranylgeranyl diphosphate <=> Diphosphate + Prephytoene diphosphate (R02065, EC 2.5.1.32). Catalysed by 15-cis-phytoene synthase / lycopene beta-cyclase: IAR55_000191 (92177451).
2. Prephytoene diphosphate => 15-cis-Phytoene. Prephytoene diphosphate <=> Diphosphate + 15-cis-Phytoene (R04218, EC 2.5.1.32). Catalysed by 15-cis-phytoene synthase / lycopene beta-cyclase: IAR55_000191.
3. 15-cis-Phytoene => 15,9'-dicis-Phytofluene. Reaction R09653. No gene is listed for this step.
4. 15,9'-dicis-Phytofluene => 9,15,9'-tricis-zeta-Carotene. Reaction R09654. No gene is listed for this step.
5. 9,15,9'-tricis-zeta-Carotene => 9,9'-dicis-zeta-Carotene. Reaction R09655. No gene is listed for this step.
6. 9,9'-dicis-zeta-Carotene => 7,9,9'-tricis-Neurosporene. Reaction R09656. No gene is listed for this step.
7. 7,9,9'-tricis-Neurosporene => 7,9,7',9'-tetracis-Lycopene. Reaction R09658. No gene is listed for this step.
8. 7,9,7',9'-tetracis-Lycopene => Lycopene. Reaction R07512. No gene is listed for this step.
9. From the product of step 2: 15-cis-Phytoene => all-trans-Phytofluene. 15-cis-Phytoene + Acceptor <=> all-trans-Phytofluene + Reduced acceptor (R09692, EC 1.3.99.30). Catalysed by phytoene desaturase (3,4-didehydrolycopene-forming): IAR55_003698 (92180956).
10. all-trans-Phytofluene => all-trans-zeta-Carotene. all-trans-Phytofluene + Acceptor <=> all-trans-zeta-Carotene + Reduced acceptor (R04787, EC 1.3.99.30). Catalysed by phytoene desaturase (3,4-didehydrolycopene-forming): IAR55_003698.
11. all-trans-zeta-Carotene => all-trans-Neurosporene. all-trans-zeta-Carotene + Reduced acceptor + Oxygen <=> all-trans-Neurosporene + 2 H2O + Acceptor (R04798, EC 1.3.99.30). Catalysed by phytoene desaturase (3,4-didehydrolycopene-forming): IAR55_003698.
12. all-trans-Neurosporene => Lycopene. all-trans-Neurosporene + Reduced acceptor + Oxygen <=> Lycopene + Acceptor + 2 H2O (R04800, EC 1.3.99.30). Catalysed by phytoene desaturase (3,4-didehydrolycopene-forming): IAR55_003698.

Reaction sequence 2 (genes listed for only part of it):
1. Lycopene => 3,4-Dehydrolycopene. Lycopene + Reduced acceptor + Oxygen <=> 3,4-Dehydrolycopene + Acceptor + H2O (R07518, EC 1.3.99.30). Catalysed by phytoene desaturase (3,4-didehydrolycopene-forming): IAR55_003698.
2. 3,4-Dehydrolycopene <=> Torulene (R10508, EC 5.5.1.19). Catalysed by 15-cis-phytoene synthase / lycopene beta-cyclase: IAR55_000191.
3. Torulene => 4'-Apo-beta,psi-caroten-4'-al. Reaction R09782. No gene is listed for this step.
4. 4'-Apo-beta,psi-caroten-4'-al => Neurosporaxanthin. Reaction R09783. No gene is listed for this step.

Further reactions:
* Lycopene <=> gamma-Carotene (R05341, EC 5.5.1.19). Catalysed by 15-cis-phytoene synthase / lycopene beta-cyclase: IAR55_000191.
* gamma-Carotene <=> beta-Carotene (R03824, EC 5.5.1.19). Catalysed by 15-cis-phytoene synthase / lycopene beta-cyclase: IAR55_000191.
* Prephytoene diphosphate => 15-cis-Phytoene. Prephytoene diphosphate <=> all-trans-Phytoene + Diphosphate (R07270, EC 2.5.1.32). Catalysed by 15-cis-phytoene synthase / lycopene beta-cyclase: IAR55_000191.

Name of this pathway: Carotenoid biosynthesis - Kwoniella newhampshirensis
KEGG pathway kne00906
Class: Metabolism > Metabolism of terpenoids and polyketides

Modules complete in this genome:
* Lycopene biosynthesis, geranylgeranyl-PP => lycopene (M00097)
